Organism: Companilactobacillus heilongjiangensis. Proteins placed by automatic annotation (unreviewed entries).

Member: D-alanine--D-alanine ligase (EC 6.3.2.4). Genes: ddl (JP39_00830, A0A0K2L9T8)
  2 D-alanine + ATP = D-alanyl-D-alanine + ADP + phosphate + H(+) [RHEA:11224]
Member: UDP-N-acetylmuramate dehydrogenase (EC 1.3.1.98). Genes: murB (JP39_03120, A0A0K2LB63)
  UDP-N-acetyl-alpha-D-muramate + NADP(+) = UDP-N-acetyl-3-O-(1-carboxyvinyl)-alpha-D-glucosamine + NADPH + H(+) [RHEA:12248]
Member: glutamate racemase (EC 5.1.1.3). Genes: murI (JP39_02735, A0A0K2LB18)
  L-glutamate = D-glutamate [RHEA:12813]
Member: UDP-N-acetylmuramoyl-L-alanine--D-glutamate ligase (EC 6.3.2.9). Genes: murD (JP39_04640, A0A0K2LBL9)
  UDP-N-acetyl-alpha-D-muramoyl-L-alanine + D-glutamate + ATP = UDP-N-acetyl-alpha-D-muramoyl-L-alanyl-D-glutamate + ADP + phosphate + H(+) [RHEA:16429]
Member: UDP-N-acetylglucosamine 1-carboxyvinyltransferase (EC 2.5.1.7). Genes: murA (JP39_01670, A0A0K2LA71), murA (JP39_04475, A0A0K2LBJ5)
  phosphoenolpyruvate + UDP-N-acetyl-alpha-D-glucosamine = UDP-N-acetyl-3-O-(1-carboxyvinyl)-alpha-D-glucosamine + phosphate [RHEA:18681]
Member: phospho-N-acetylmuramoyl-pentapeptide-transferase (EC 2.7.8.13). Genes: mraY (JP39_04635, A0A0K2LBR0)
  UDP-N-acetyl-alpha-D-muramoyl-L-alanyl-gamma-D-glutamyl-L-lysyl-D-alanyl-D-alanine + di-trans,octa-cis-undecaprenyl phosphate = Mur2Ac(oyl-L-Ala-gamma-D-Glu-L-Lys-D-Ala-D-Ala)-di-trans,octa-cis-undecaprenyl diphosphate + UMP [RHEA:21920]
Member: undecaprenyldiphospho-muramoylpentapeptide beta-N-acetylglucosaminyltransferase (EC 2.4.1.227). Genes: murG (JP39_04645, A0A0K2LFS6)
  Mur2Ac(oyl-L-Ala-gamma-D-Glu-L-Lys-D-Ala-D-Ala)-di-trans,octa-cis-undecaprenyl diphosphate + UDP-N-acetyl-alpha-D-glucosamine = beta-D-GlcNAc-(1->4)-Mur2Ac(oyl-L-Ala-gamma-D-Glu-L-Lys-D-Ala-D-Ala)-di-trans,octa-cis-undecaprenyl diphosphate + UDP + H(+) [RHEA:23192]
Member: UDP-N-acetylmuramate--L-alanine ligase (EC 6.3.2.8). Genes: murC (JP39_07345, A0A0K2LD16)
  UDP-N-acetyl-alpha-D-muramate + L-alanine + ATP = UDP-N-acetyl-alpha-D-muramoyl-L-alanine + ADP + phosphate + H(+) [RHEA:23372]
Member: UDP-N-acetylmuramoyl-tripeptide--D-alanyl-D-alanine ligase (EC 6.3.2.10). Genes: murF (JP39_01695, A0A0K2LA67)
  D-alanyl-D-alanine + UDP-N-acetyl-alpha-D-muramoyl-L-alanyl-gamma-D-glutamyl-meso-2,6-diaminopimelate + ATP = UDP-N-acetyl-alpha-D-muramoyl-L-alanyl-gamma-D-glutamyl-meso-2,6-diaminopimeloyl-D-alanyl-D-alanine + ADP + phosphate + H(+) [RHEA:28374]
  UDP-N-acetyl-alpha-D-muramoyl-L-alanyl-gamma-D-glutamyl-L-lysine + D-alanyl-D-alanine + ATP = UDP-N-acetyl-alpha-D-muramoyl-L-alanyl-gamma-D-glutamyl-L-lysyl-D-alanyl-D-alanine + ADP + phosphate + H(+) [RHEA:16085]
Member: lipid II isoglutaminyl synthase (glutamine-hydrolyzing) (EC 6.3.5.13); glutaminase (EC 3.5.1.2). Genes: gatD (JP39_12035, A0A0K2LFQ4)
  beta-D-GlcNAc-(1->4)-Mur2Ac(oyl-L-Ala-gamma-D-Glu-L-Lys-D-Ala-D-Ala)-di-trans,octa-cis-undecaprenyl diphosphate + L-glutamine + ATP + H2O = beta-D-GlcNAc-(1->4)-Mur2Ac(oyl-L-Ala-D-isoglutaminyl-L-Lys-D-Ala-D-Ala)-di-trans,octa-cis-undecaprenyl diphosphate + L-glutamate + ADP + phosphate + H(+) [RHEA:57928]
  L-glutamine + H2O = L-glutamate + NH4(+) [RHEA:15889]
Member: lipid II isoglutaminyl synthase (glutamine-hydrolyzing) (EC 6.3.5.13). Genes: murT (JP39_04400, A0A0K2LBH7)
  beta-D-GlcNAc-(1->4)-Mur2Ac(oyl-L-Ala-gamma-D-Glu-L-Lys-D-Ala-D-Ala)-di-trans,octa-cis-undecaprenyl diphosphate + L-glutamine + ATP + H2O = beta-D-GlcNAc-(1->4)-Mur2Ac(oyl-L-Ala-D-isoglutaminyl-L-Lys-D-Ala-D-Ala)-di-trans,octa-cis-undecaprenyl diphosphate + L-glutamate + ADP + phosphate + H(+) [RHEA:57928]
  beta-D-GlcNAc-(1->4)-Mur2Ac(oyl-L-Ala-gamma-D-Glu-L-Lys-D-Ala-D-Ala)-di-trans,octa-cis-undecaprenyl diphosphate + ATP = beta-D-GlcNAc-(1->4)-Mur2Ac(oyl-L-Ala-gamma-D-O-P-Glu-L-Lys-D-Ala-D-Ala)-di-trans,octa-cis-undecaprenyl diphosphate + ADP [RHEA:59488]
  beta-D-GlcNAc-(1->4)-Mur2Ac(oyl-L-Ala-gamma-D-O-P-Glu-L-Lys-D-Ala-D-Ala)-di-trans,octa-cis-undecaprenyl diphosphate + NH4(+) = beta-D-GlcNAc-(1->4)-Mur2Ac(oyl-L-Ala-D-isoglutaminyl-L-Lys-D-Ala-D-Ala)-di-trans,octa-cis-undecaprenyl diphosphate + phosphate + H(+) [RHEA:57932]
Other members. Genes: murE (JP39_12190, A0A0K2LFJ7), JP39_03635 (A0A0K2LFR3)

Pathway: peptidoglycan biosynthesis (cell wall biogenesis) in Companilactobacillus heilongjiangensis.
